Organism: Aureibacillus halotolerans. Proteins placed by automatic annotation (unreviewed entries).

Sub-pathway: D-ribose 5-phosphate from D-ribulose 5-phosphate (non-oxidative stage)
Step 1 of 1: ribose-5-phosphate isomerase (EC 5.3.1.6). Genes: rpiA (EV213_106124, A0A4R6U3Z4)
  aldehydo-D-ribose 5-phosphate = D-ribulose 5-phosphate [RHEA:14657]

Sub-pathway: D-ribulose 5-phosphate from D-glucose 6-phosphate (oxidative stage)
Step 1 of 3: glucose-6-phosphate dehydrogenase (NADP(+)) (EC 1.1.1.49); glucose-6-phosphate dehydrogenase [NAD(P)(+)] (EC 1.1.1.363). Genes: zwf (EV213_102216, A0A4R6UBQ8)
  D-glucose 6-phosphate + NADP(+) = 6-phospho-D-glucono-1,5-lactone + NADPH + H(+) [RHEA:15841]
Step 3 of 3: phosphogluconate dehydrogenase (NADP(+)-dependent, decarboxylating) (EC 1.1.1.44). Genes: EV213_102261 (A0A4R6U6U0)
  6-phospho-D-gluconate + NADP(+) = D-ribulose 5-phosphate + CO2 + NADPH [RHEA:10116]

Pathway: pentose phosphate pathway (carbohydrate degradation) in Aureibacillus halotolerans.
